Organism: Mimulus guttatus
Source: PlantRegMap (part 1 of 2)
Method: promoter scan with the factor's binding motif, no further support

Genes with the motif in their promoter (2641):
Migut.A00032, Migut.A00047, Migut.A00051, Migut.A00093, Migut.A00115, Migut.A00131, Migut.A00136, Migut.A00153, Migut.A00161, Migut.A00171, Migut.A00176, Migut.A00180, Migut.A00189, Migut.A00191, Migut.A00197, Migut.A00262, Migut.A00273, Migut.A00274, Migut.A00283, Migut.A00288, Migut.A00294, Migut.A00336, Migut.A00339, Migut.A00341, Migut.A00362,
Migut.A00385, Migut.A00415, Migut.A00433, Migut.A00436, Migut.A00455, Migut.A00456, Migut.A00467, Migut.A00472, Migut.A00474, Migut.A00481, Migut.A00531, Migut.A00533, Migut.A00541, Migut.A00545, Migut.A00553, Migut.A00556, Migut.A00568, Migut.A00584, Migut.A00586, Migut.A00598, Migut.A00601, Migut.A00602, Migut.A00603, Migut.A00604, Migut.A00615,
Migut.A00629, Migut.A00650, Migut.A00651, Migut.A00658, Migut.A00677, Migut.A00684, Migut.A00696, Migut.A00721, Migut.A00730, Migut.A00732, Migut.A00757, Migut.A00760, Migut.A00766, Migut.A00778, Migut.A00782, Migut.A00803, Migut.A00810, Migut.A00820, Migut.A00831, Migut.A00841, Migut.A00861, Migut.A00878, Migut.A00881, Migut.A00920, Migut.A00954,
Migut.A00956, Migut.A00957, Migut.A00966, Migut.A00985, Migut.A00996, Migut.A01006, Migut.A01025, Migut.A01039, Migut.A01047, Migut.A01049, Migut.A01050, Migut.A01078, Migut.A01079, Migut.A01080, Migut.A01087, Migut.A01090, Migut.A01109, Migut.A01118, Migut.A01119, Migut.A01130, Migut.A01141, Migut.A01146, Migut.A01147, Migut.A01160, Migut.A01170,
Migut.A01171, Migut.A01177, Migut.A01182, Migut.A01183, Migut.A01184, Migut.A01185, Migut.A01186, Migut.A01189, Migut.A01191, Migut.A01193, Migut.A01195, Migut.A01197, Migut.A01202, Migut.A01205, Migut.A01210, Migut.A01211, Migut.A01213, Migut.A01214, Migut.A01215, Migut.A01216, Migut.A01217, Migut.A01219, Migut.A01222, Migut.A01223, Migut.A01224,
Migut.A01225, Migut.A01227, Migut.A01230, Migut.A01231, Migut.A01233, Migut.A01234, Migut.A01236, Migut.A01238, Migut.A01239, Migut.B00006, Migut.B00017, Migut.B00018, Migut.B00048, Migut.B00049, Migut.B00057, Migut.B00063, Migut.B00085, Migut.B00086, Migut.B00097, Migut.B00107, Migut.B00108, Migut.B00124, Migut.B00164, Migut.B00178, Migut.B00183,
Migut.B00207, Migut.B00208, Migut.B00225, Migut.B00233, Migut.B00237, Migut.B00242, Migut.B00264, Migut.B00280, Migut.B00283, Migut.B00306, Migut.B00307, Migut.B00313, Migut.B00327, Migut.B00335, Migut.B00336, Migut.B00341, Migut.B00347, Migut.B00354, Migut.B00358, Migut.B00397, Migut.B00403, Migut.B00415, Migut.B00417, Migut.B00434, Migut.B00435,
Migut.B00437, Migut.B00445, Migut.B00457, Migut.B00458, Migut.B00459, Migut.B00467, Migut.B00468, Migut.B00470, Migut.B00482, Migut.B00498, Migut.B00504, Migut.B00505, Migut.B00516, Migut.B00517, Migut.B00526, Migut.B00556, Migut.B00580, Migut.B00586, Migut.B00590, Migut.B00595, Migut.B00624, Migut.B00641, Migut.B00648, Migut.B00649, Migut.B00655,
Migut.B00659, Migut.B00666, Migut.B00669, Migut.B00704, Migut.B00714, Migut.B00719, Migut.B00724, Migut.B00731, Migut.B00745, Migut.B00749, Migut.B00763, Migut.B00769, Migut.B00777, Migut.B00778, Migut.B00780, Migut.B00786, Migut.B00789, Migut.B00862, Migut.B00869, Migut.B00872, Migut.B00878, Migut.B00893, Migut.B00898, Migut.B00901, Migut.B00906,
Migut.B00910, Migut.B00912, Migut.B00916, Migut.B00923, Migut.B00937, Migut.B00940, Migut.B00944, Migut.B00946, Migut.B00961, Migut.B00963, Migut.B00964, Migut.B00978, Migut.B00980, Migut.B00988, Migut.B00996, Migut.B00997, Migut.B01011, Migut.B01018, Migut.B01030, Migut.B01046, Migut.B01047, Migut.B01049, Migut.B01061, Migut.B01068, Migut.B01081,
Migut.B01105, Migut.B01106, Migut.B01107, Migut.B01108, Migut.B01110, Migut.B01121, Migut.B01137, Migut.B01138, Migut.B01143, Migut.B01147, Migut.B01166, Migut.B01171, Migut.B01172, Migut.B01175, Migut.B01192, Migut.B01239, Migut.B01242, Migut.B01246, Migut.B01263, Migut.B01264, Migut.B01276, Migut.B01278, Migut.B01279, Migut.B01290, Migut.B01293,
Migut.B01296, Migut.B01297, Migut.B01312, Migut.B01352, Migut.B01359, Migut.B01383, Migut.B01394, Migut.B01396, Migut.B01404, Migut.B01416, Migut.B01444, Migut.B01466, Migut.B01481, Migut.B01484, Migut.B01491, Migut.B01523, Migut.B01533, Migut.B01571, Migut.B01582, Migut.B01583, Migut.B01593, Migut.B01605, Migut.B01614, Migut.B01623, Migut.B01624,
Migut.B01631, Migut.B01634, Migut.B01641, Migut.B01672, Migut.B01680, Migut.B01689, Migut.B01692, Migut.B01694, Migut.B01695, Migut.B01708, Migut.B01711, Migut.B01734, Migut.B01741, Migut.B01742, Migut.B01746, Migut.B01750, Migut.B01755, Migut.B01760, Migut.B01763, Migut.B01771, Migut.B01773, Migut.B01776, Migut.B01777, Migut.B01778, Migut.B01799,
Migut.B01805, Migut.B01807, Migut.B01816, Migut.B01819, Migut.B01839, Migut.B01842, Migut.B01845, Migut.B01852, Migut.B01855, Migut.B01864, Migut.B01890, Migut.B01916, Migut.C00028, Migut.C00032, Migut.C00041, Migut.C00044, Migut.C00055, Migut.C00064, Migut.C00077, Migut.C00079, Migut.C00097, Migut.C00098, Migut.C00099, Migut.C00100, Migut.C00101,
Migut.C00102, Migut.C00103, Migut.C00104, Migut.C00105, Migut.C00106, Migut.C00107, Migut.C00108, Migut.C00109, Migut.C00110, Migut.C00111, Migut.C00112, Migut.C00113, Migut.C00114, Migut.C00115, Migut.C00116, Migut.C00117, Migut.C00118, Migut.C00119, Migut.C00120, Migut.C00121, Migut.C00122, Migut.C00123, Migut.C00124, Migut.C00125, Migut.C00126,
Migut.C00127, Migut.C00128, Migut.C00129, Migut.C00130, Migut.C00132, Migut.C00143, Migut.C00150, Migut.C00153, Migut.C00154, Migut.C00162, Migut.C00165, Migut.C00174, Migut.C00175, Migut.C00186, Migut.C00208, Migut.C00216, Migut.C00225, Migut.C00229, Migut.C00242, Migut.C00243, Migut.C00244, Migut.C00245, Migut.C00246, Migut.C00247, Migut.C00248,
Migut.C00252, Migut.C00253, Migut.C00254, Migut.C00255, Migut.C00256, Migut.C00259, Migut.C00275, Migut.C00300, Migut.C00301, Migut.C00304, Migut.C00306, Migut.C00307, Migut.C00309, Migut.C00318, Migut.C00319, Migut.C00329, Migut.C00345, Migut.C00361, Migut.C00363, Migut.C00381, Migut.C00406, Migut.C00407, Migut.C00417, Migut.C00423, Migut.C00427,
Migut.C00447, Migut.C00453, Migut.C00464, Migut.C00465, Migut.C00491, Migut.C00510, Migut.C00511, Migut.C00514, Migut.C00515, Migut.C00519, Migut.C00524, Migut.C00528, Migut.C00530, Migut.C00537, Migut.C00540, Migut.C00550, Migut.C00579, Migut.C00623, Migut.C00625, Migut.C00635, Migut.C00636, Migut.C00657, Migut.C00664, Migut.C00665, Migut.C00675,
Migut.C00693, Migut.C00695, Migut.C00713, Migut.C00721, Migut.C00727, Migut.C00729, Migut.C00733, Migut.C00739, Migut.C00776, Migut.C00782, Migut.C00801, Migut.C00802, Migut.C00812, Migut.C00817, Migut.C00834, Migut.C00846, Migut.C00851, Migut.C00853, Migut.C00863, Migut.C00876, Migut.C00877, Migut.C00945, Migut.C00949, Migut.C00954, Migut.C00974,
Migut.C00996, Migut.C01001, Migut.C01009, Migut.C01025, Migut.C01058, Migut.C01070, Migut.C01088, Migut.C01095, Migut.C01100, Migut.C01105, Migut.C01144, Migut.C01145, Migut.C01156, Migut.C01160, Migut.C01173, Migut.C01182, Migut.C01227, Migut.C01228, Migut.C01246, Migut.C01262, Migut.C01265, Migut.C01270, Migut.C01275, Migut.C01276, Migut.C01316,
Migut.C01322, Migut.C01351, Migut.C01388, Migut.C01389, Migut.C01409, Migut.C01410, Migut.D00002, Migut.D00005, Migut.D00019, Migut.D00022, Migut.D00048, Migut.D00049, Migut.D00053, Migut.D00065, Migut.D00073, Migut.D00074, Migut.D00096, Migut.D00104, Migut.D00127, Migut.D00129, Migut.D00147, Migut.D00150, Migut.D00154, Migut.D00181, Migut.D00182,
Migut.D00232, Migut.D00261, Migut.D00286, Migut.D00288, Migut.D00294, Migut.D00303, Migut.D00313, Migut.D00350, Migut.D00373, Migut.D00377, Migut.D00399, Migut.D00411, Migut.D00421, Migut.D00422, Migut.D00425, Migut.D00427, Migut.D00439, Migut.D00440, Migut.D00478, Migut.D00498, Migut.D00512, Migut.D00536, Migut.D00564, Migut.D00572, Migut.D00576,
Migut.D00597, Migut.D00603, Migut.D00616, Migut.D00630, Migut.D00631, Migut.D00647, Migut.D00657, Migut.D00688, Migut.D00689, Migut.D00719, Migut.D00727, Migut.D00730, Migut.D00731, Migut.D00750, Migut.D00754, Migut.D00761, Migut.D00772, Migut.D00784, Migut.D00787, Migut.D00812, Migut.D00815, Migut.D00816, Migut.D00830, Migut.D00843, Migut.D00846,
Migut.D00849, Migut.D00861, Migut.D00871, Migut.D00874, Migut.D00877, Migut.D00881, Migut.D00884, Migut.D00895, Migut.D00896, Migut.D00908, Migut.D00919, Migut.D00920, Migut.D00927, Migut.D00937, Migut.D00938, Migut.D00968, Migut.D00974, Migut.D00987, Migut.D01001, Migut.D01019, Migut.D01028, Migut.D01035, Migut.D01036, Migut.D01072, Migut.D01082,
Migut.D01127, Migut.D01129, Migut.D01134, Migut.D01135, Migut.D01143, Migut.D01148, Migut.D01153, Migut.D01156, Migut.D01168, Migut.D01172, Migut.D01184, Migut.D01188, Migut.D01221, Migut.D01227, Migut.D01241, Migut.D01242, Migut.D01246, Migut.D01257, Migut.D01261, Migut.D01275, Migut.D01294, Migut.D01305, Migut.D01309, Migut.D01322, Migut.D01437,
Migut.D01441, Migut.D01447, Migut.D01469, Migut.D01489, Migut.D01490, Migut.D01492, Migut.D01527, Migut.D01545, Migut.D01549, Migut.D01552, Migut.D01562, Migut.D01577, Migut.D01589, Migut.D01607, Migut.D01638, Migut.D01652, Migut.D01656, Migut.D01657, Migut.D01660, Migut.D01681, Migut.D01684, Migut.D01686, Migut.D01691, Migut.D01727, Migut.D01737,
Migut.D01748, Migut.D01749, Migut.D01759, Migut.D01778, Migut.D01794, Migut.D01814, Migut.D01823, Migut.D01826, Migut.D01836, Migut.D01851, Migut.D01875, Migut.D01876, Migut.D01890, Migut.D01893, Migut.D01897, Migut.D01907, Migut.D01920, Migut.D01926, Migut.D01937, Migut.D01938, Migut.D01946, Migut.D01952, Migut.D01985, Migut.D01991, Migut.D02023,
Migut.D02028, Migut.D02029, Migut.D02058, Migut.D02069, Migut.D02098, Migut.D02110, Migut.D02121, Migut.D02123, Migut.D02150, Migut.D02153, Migut.D02155, Migut.D02160, Migut.D02163, Migut.D02165, Migut.D02176, Migut.D02177, Migut.D02180, Migut.D02185, Migut.D02195, Migut.D02206, Migut.D02207, Migut.D02243, Migut.D02261, Migut.D02263, Migut.D02279,
Migut.D02311, Migut.D02313, Migut.D02316, Migut.D02345, Migut.D02348, Migut.D02358, Migut.D02360, Migut.D02365, Migut.D02385, Migut.D02404, Migut.D02422, Migut.D02441, Migut.D02457, Migut.D02471, Migut.D02525, Migut.D02533, Migut.D02538, Migut.D02539, Migut.D02544, Migut.D02545, Migut.D02546, Migut.D02547, Migut.D02552, Migut.D02568, Migut.D02582,
Migut.D02598, Migut.E00006, Migut.E00021, Migut.E00037, Migut.E00038, Migut.E00042, Migut.E00051, Migut.E00052, Migut.E00068, Migut.E00079, Migut.E00081, Migut.E00109, Migut.E00115, Migut.E00123, Migut.E00131, Migut.E00150, Migut.E00156, Migut.E00157, Migut.E00176, Migut.E00197, Migut.E00199, Migut.E00212, Migut.E00243, Migut.E00246, Migut.E00278,
Migut.E00310, Migut.E00343, Migut.E00349, Migut.E00365, Migut.E00389, Migut.E00411, Migut.E00428, Migut.E00445, Migut.E00458, Migut.E00466, Migut.E00486, Migut.E00506, Migut.E00513, Migut.E00515, Migut.E00518, Migut.E00521, Migut.E00536, Migut.E00537, Migut.E00563, Migut.E00573, Migut.E00583, Migut.E00589, Migut.E00590, Migut.E00600, Migut.E00611,
Migut.E00613, Migut.E00627, Migut.E00635, Migut.E00642, Migut.E00651, Migut.E00652, Migut.E00664, Migut.E00669, Migut.E00674, Migut.E00683, Migut.E00704, Migut.E00705, Migut.E00715, Migut.E00731, Migut.E00733, Migut.E00738, Migut.E00769, Migut.E00804, Migut.E00808, Migut.E00827, Migut.E00836, Migut.E00858, Migut.E00862, Migut.E00878, Migut.E00911,
Migut.E00913, Migut.E00922, Migut.E00934, Migut.E00936, Migut.E00949, Migut.E00964, Migut.E00965, Migut.E00967, Migut.E00977, Migut.E01012, Migut.E01013, Migut.E01021, Migut.E01042, Migut.E01060, Migut.E01061, Migut.E01064, Migut.E01074, Migut.E01086, Migut.E01087, Migut.E01100, Migut.E01102, Migut.E01136, Migut.E01139, Migut.E01153, Migut.E01155,
Migut.E01170, Migut.E01199, Migut.E01213, Migut.E01265, Migut.E01283, Migut.E01297, Migut.E01300, Migut.E01311, Migut.E01320, Migut.E01334, Migut.E01342, Migut.E01344, Migut.E01361, Migut.E01377, Migut.E01399, Migut.E01404, Migut.E01413, Migut.E01415, Migut.E01459, Migut.E01496, Migut.E01504, Migut.E01506, Migut.E01523, Migut.E01527, Migut.E01531,
Migut.E01541, Migut.E01542, Migut.E01543, Migut.E01589, Migut.E01593, Migut.E01595, Migut.E01599, Migut.E01615, Migut.E01618, Migut.E01619, Migut.E01630, Migut.E01636, Migut.E01647, Migut.E01660, Migut.E01662, Migut.E01670, Migut.E01681, Migut.E01683, Migut.E01727, Migut.E01737, Migut.E01738, Migut.E01739, Migut.E01779, Migut.E01819, Migut.E01826,
Migut.F00005, Migut.F00006, Migut.F00012, Migut.F00028, Migut.F00043, Migut.F00067, Migut.F00077, Migut.F00087, Migut.F00090, Migut.F00120, Migut.F00199, Migut.F00205, Migut.F00209, Migut.F00210, Migut.F00248, Migut.F00269, Migut.F00293, Migut.F00294, Migut.F00313, Migut.F00332, Migut.F00347, Migut.F00349, Migut.F00367, Migut.F00372, Migut.F00374,
Migut.F00397, Migut.F00405, Migut.F00413, Migut.F00428, Migut.F00475, Migut.F00487, Migut.F00500, Migut.F00501, Migut.F00504, Migut.F00525, Migut.F00533, Migut.F00537, Migut.F00550, Migut.F00552, Migut.F00560, Migut.F00588, Migut.F00608, Migut.F00609, Migut.F00630, Migut.F00638, Migut.F00684, Migut.F00712, Migut.F00715, Migut.F00718, Migut.F00756,
Migut.F00777, Migut.F00781, Migut.F00784, Migut.F00785, Migut.F00796, Migut.F00800, Migut.F00810, Migut.F00814, Migut.F00824, Migut.F00839, Migut.F00843, Migut.F00859, Migut.F00860, Migut.F00870, Migut.F00871, Migut.F00885, Migut.F00902, Migut.F00903, Migut.F00905, Migut.F00913, Migut.F00926, Migut.F00927, Migut.F00935, Migut.F00938, Migut.F00942,
Migut.F00952, Migut.F00955, Migut.F00976, Migut.F00984, Migut.F01001, Migut.F01019, Migut.F01020, Migut.F01029, Migut.F01032, Migut.F01056, Migut.F01091, Migut.F01103, Migut.F01110, Migut.F01140, Migut.F01162, Migut.F01165, Migut.F01194, Migut.F01208, Migut.F01215, Migut.F01217, Migut.F01218, Migut.F01225, Migut.F01243, Migut.F01258, Migut.F01277,
Migut.F01281, Migut.F01286, Migut.F01289, Migut.F01290, Migut.F01292, Migut.F01293, Migut.F01296, Migut.F01297, Migut.F01312, Migut.F01316, Migut.F01321, Migut.F01368, Migut.F01377, Migut.F01383, Migut.F01393, Migut.F01408, Migut.F01416, Migut.F01417, Migut.F01418, Migut.F01437, Migut.F01440, Migut.F01466, Migut.F01468, Migut.F01488, Migut.F01494,
Migut.F01501, Migut.F01503, Migut.F01505, Migut.F01530, Migut.F01535, Migut.F01555, Migut.F01559, Migut.F01566, Migut.F01580, Migut.F01584, Migut.F01587, Migut.F01615, Migut.F01617, Migut.F01620, Migut.F01621, Migut.F01623, Migut.F01626, Migut.F01634, Migut.F01638, Migut.F01660, Migut.F01668, Migut.F01712, Migut.F01718, Migut.F01736, Migut.F01787,
Migut.F01793, Migut.F01796, Migut.F01803, Migut.F01805, Migut.F01806, Migut.F01807, Migut.F01808, Migut.F01833, Migut.F01836, Migut.F01846, Migut.F01847, Migut.F01848, Migut.F01860, Migut.F01872, Migut.F01878, Migut.F01882, Migut.F01883, Migut.F01888, Migut.F01894, Migut.F01921, Migut.F01922, Migut.F01943, Migut.F01945, Migut.F01960, Migut.F01967,
Migut.F01968, Migut.F01969, Migut.F01973, Migut.F02016, Migut.F02017, Migut.F02029, Migut.F02031, Migut.F02033, Migut.F02040, Migut.F02041, Migut.F02045, Migut.F02056, Migut.F02061, Migut.F02064, Migut.F02081, Migut.F02082, Migut.F02101, Migut.F02133, Migut.F02137, Migut.G00003, Migut.G00005, Migut.G00022, Migut.G00044, Migut.G00050, Migut.G00052,
Migut.G00116, Migut.G00138, Migut.G00157, Migut.G00161, Migut.G00176, Migut.G00201, Migut.G00211, Migut.G00222, Migut.G00234, Migut.G00239, Migut.G00240, Migut.G00264, Migut.G00273, Migut.G00286, Migut.G00294, Migut.G00295, Migut.G00297, Migut.G00309, Migut.G00338, Migut.G00342, Migut.G00403, Migut.G00412, Migut.G00426, Migut.G00428, Migut.G00429,
Migut.G00430, Migut.G00440, Migut.G00450, Migut.G00452, Migut.G00455, Migut.G00464, Migut.G00482, Migut.G00484, Migut.G00488, Migut.G00502, Migut.G00517, Migut.G00520, Migut.G00524, Migut.G00534, Migut.G00554, Migut.G00561, Migut.G00572, Migut.G00575, Migut.G00577, Migut.G00601, Migut.G00605, Migut.G00612, Migut.G00618, Migut.G00622, Migut.G00626,
Migut.G00629, Migut.G00631, Migut.G00647, Migut.G00678, Migut.G00683, Migut.G00685, Migut.G00688, Migut.G00722, Migut.G00728, Migut.G00737, Migut.G00738, Migut.G00739, Migut.G00750, Migut.G00758, Migut.G00782, Migut.G00790, Migut.G00791, Migut.G00792, Migut.G00795, Migut.G00812, Migut.G00824, Migut.G00876, Migut.G00885, Migut.G00886, Migut.G00887,
Migut.G00890, Migut.G00892, Migut.G00895, Migut.G00896, Migut.G00901, Migut.G00905, Migut.G00919, Migut.G00920, Migut.G00936, Migut.G00942, Migut.G00965, Migut.G00975, Migut.G00976, Migut.G00984, Migut.G00985, Migut.G01002, Migut.G01003, Migut.G01038, Migut.G01068, Migut.G01078, Migut.G01112, Migut.G01116, Migut.G01137, Migut.G01143, Migut.G01145,
Migut.G01148, Migut.G01166, Migut.G01175, Migut.G01183, Migut.G01223, Migut.G01234, Migut.G01239, Migut.G01247, Migut.G01248, Migut.G01251, Migut.G01257, Migut.G01263, Migut.G01277, Migut.G01285, Migut.G01286, Migut.G01294, Migut.G01295, Migut.G01296, Migut.G01300, Migut.G01301, Migut.G01302, Migut.G01323, Migut.G01324, Migut.G01340, Migut.H00028,
Migut.H00031, Migut.H00048, Migut.H00055, Migut.H00082, Migut.H00093, Migut.H00105, Migut.H00106, Migut.H00113, Migut.H00122, Migut.H00130, Migut.H00131, Migut.H00140, Migut.H00150, Migut.H00162, Migut.H00166, Migut.H00172, Migut.H00177, Migut.H00179, Migut.H00189, Migut.H00201, Migut.H00207, Migut.H00217, Migut.H00224, Migut.H00226, Migut.H00229,
Migut.H00245, Migut.H00248, Migut.H00257, Migut.H00263, Migut.H00266, Migut.H00267, Migut.H00270, Migut.H00273, Migut.H00279, Migut.H00281, Migut.H00287, Migut.H00304, Migut.H00336, Migut.H00337, Migut.H00345, Migut.H00368, Migut.H00370, Migut.H00373, Migut.H00382, Migut.H00393, Migut.H00395, Migut.H00403, Migut.H00439, Migut.H00464, Migut.H00469,
Migut.H00470, Migut.H00515, Migut.H00520, Migut.H00539, Migut.H00544, Migut.H00567, Migut.H00568, Migut.H00575, Migut.H00576, Migut.H00589, Migut.H00598, Migut.H00643, Migut.H00644, Migut.H00645, Migut.H00650, Migut.H00669, Migut.H00686, Migut.H00690, Migut.H00701, Migut.H00712, Migut.H00745, Migut.H00757, Migut.H00760, Migut.H00797, Migut.H00807,
Migut.H00810, Migut.H00812, Migut.H00814, Migut.H00816, Migut.H00822, Migut.H00824, Migut.H00865, Migut.H00905, Migut.H00912, Migut.H00913, Migut.H00914, Migut.H00916, Migut.H00928, Migut.H00952, Migut.H00956, Migut.H00960, Migut.H00989, Migut.H00994, Migut.H01004, Migut.H01010, Migut.H01018, Migut.H01036, Migut.H01043, Migut.H01061, Migut.H01065,
Migut.H01071, Migut.H01090, Migut.H01098, Migut.H01101, Migut.H01113, Migut.H01131, Migut.H01134, Migut.H01150, Migut.H01155, Migut.H01157, Migut.H01159, Migut.H01161, Migut.H01174, Migut.H01186, Migut.H01194, Migut.H01208, Migut.H01218, Migut.H01222, Migut.H01239, Migut.H01250, Migut.H01261, Migut.H01262, Migut.H01270, Migut.H01343, Migut.H01351

Regulon: Migut.M01719 targets
